# Carbon fixation in photosynthetic organisms - Stakelama saccharophila
KEGG pathway ssaa00710
Organism: Stakelama saccharophila (Prokaryotes > Bacteria > Alphaproteobacteria > Stakelama)
The steps and any description are KEGG's general ones. This genome's genes are matched to them by orthology.
Only part of this genome's gene assignments is listed here.
Class: Metabolism > Energy metabolism

[CAM (Crassulacean acid metabolism), dark (module M00168, complete in this genome)]
1) Phosphoenolpyruvate + CO2 => Oxaloacetate. Orthophosphate + Oxaloacetate <=> H2O + Phosphoenolpyruvate + CO2 (R00345, EC 4.1.1.31). Catalysed by phosphoenolpyruvate carboxylase: ppc (RPR59_02685).
2) Oxaloacetate => (S)-Malate. (S)-Malate + NAD+ <=> Oxaloacetate + NADH + H+ (R00342, EC 1.1.1.37). Catalysed by malate dehydrogenase: mdh (RPR59_04010).

[CAM (Crassulacean acid metabolism), light (module M00169, complete in this genome)]
1) (S)-Malate <=> Pyruvate + CO2. (S)-Malate + NADP+ <=> Pyruvate + CO2 + NADPH + H+ (R00216, EC 1.1.1.40). Catalysed by malate dehydrogenase (oxaloacetate-decarboxylating)(NADP+): RPR59_03505.
2) Pyruvate => Phosphoenolpyruvate. ATP + Pyruvate + Orthophosphate <=> AMP + Phosphoenolpyruvate + Diphosphate (R00206, EC 2.7.9.1). Catalysed by pyruvate, orthophosphate dikinase: ppdK (RPR59_12915).

[Reductive pentose phosphate cycle (Calvin cycle) (module M00165, partly present)]
1) CO2 + D-Ribulose 1,5-bisphosphate => 3-Phospho-D-glycerate. Reaction R00024.
2) 3-Phospho-D-glycerate => 3-Phospho-D-glyceroyl phosphate. Reaction R01512.
3) 3-Phospho-D-glyceroyl phosphate => D-Glyceraldehyde 3-phosphate. D-Glyceraldehyde 3-phosphate + Orthophosphate + NAD+ <=> 3-Phospho-D-glyceroyl phosphate + NADH + H+ (R01061, EC 1.2.1.12). Catalysed by glyceraldehyde 3-phosphate dehydrogenase (phosphorylating): gap (RPR59_07060).
4) D-Glyceraldehyde 3-phosphate <=> Glycerone phosphate (R01015, EC 5.3.1.1). Catalysed by triosephosphate isomerase (TIM): tpiA (RPR59_08855).
5) D-Glyceraldehyde 3-phosphate + Glycerone phosphate => D-Fructose 1,6-bisphosphate. Reaction R01068.
6) D-Fructose 1,6-bisphosphate => D-Fructose 6-phosphate. D-Fructose 1,6-bisphosphate + H2O <=> D-Fructose 6-phosphate + Orthophosphate (R00762, EC 3.1.3.11). Catalysed by fructose-1,6-bisphosphatase II / sedoheptulose-1,7-bisphosphatase: glpX (RPR59_02910).
7) D-Fructose 6-phosphate + D-Glyceraldehyde 3-phosphate <=> D-Erythrose 4-phosphate + D-Xylulose 5-phosphate (R01067, EC 2.2.1.1). Catalysed by transketolase: tkt (RPR59_07055).
8) D-Erythrose 4-phosphate + Glycerone phosphate => Sedoheptulose 1,7-bisphosphate. Reaction R01829.
9) From the product of step 7: D-Erythrose 4-phosphate + D-Fructose 6-phosphate => Sedoheptulose 7-phosphate + D-Glyceraldehyde 3-phosphate. Sedoheptulose 7-phosphate + D-Glyceraldehyde 3-phosphate <=> D-Erythrose 4-phosphate + D-Fructose 6-phosphate (R08575, EC 2.2.1.2). Catalysed by transaldolase: fsa (RPR59_12970).
10) From the product of step 8: Sedoheptulose 1,7-bisphosphate => Sedoheptulose 7-phosphate. Sedoheptulose 1,7-bisphosphate + H2O <=> Sedoheptulose 7-phosphate + Orthophosphate (R01845, EC 3.1.3.11, 3.1.3.37). Catalysed by fructose-1,6-bisphosphatase II / sedoheptulose-1,7-bisphosphatase: glpX.
11) Sedoheptulose 7-phosphate + D-Glyceraldehyde 3-phosphate <=> D-Ribose 5-phosphate + D-Xylulose 5-phosphate (R01641, EC 2.2.1.1). Catalysed by transketolase: tkt.
12) D-Ribose 5-phosphate <=> D-Ribulose 5-phosphate (R01056, EC 5.3.1.6). Catalysed by ribose 5-phosphate isomerase B: rpiB (RPR59_05580).
13) From the product of step 11: D-Xylulose 5-phosphate => D-Ribulose 5-phosphate. D-Ribulose 5-phosphate <=> D-Xylulose 5-phosphate (R01529, EC 5.1.3.1). Catalysed by ribulose-phosphate 3-epimerase: rpe (RPR59_00895).
14) D-Ribulose 5-phosphate => D-Ribulose 1,5-bisphosphate. Reaction R01523.

[Modules complete in this genome]
- CAM (Crassulacean acid metabolism), dark (M00168)
- CAM (Crassulacean acid metabolism), light (M00169)
